Purine salvage in Fluoribacter dumoffii Tex-KL

Genome GCF_000236145.1 (Gammaproteobacteria); 2 of 5 orthologous groups present.

- XapA, Purine nucleoside phosphorylase (COG0005; EC 2.4.2.1): KQQ_RS08730 (WP_010653836.1, 279 aa)
- HptA, Hypoxanthine-guanine phosphoribosyltransferase (COG0634; EC 2.4.2.8): KQQ_RS08055 (WP_010653703.1, 186 aa)
Not found in this genome: DeoD (COG0813), Apt (COG0503), Hpt1 (COG2236)
